AGORA2 Schlesneria paludicola DSM 18645: Thiamine metabolism
Organism: Schlesneria paludicola DSM 18645
11 reactions and 10 genes.

1. 4-amino-5-hydroxymethyl-2-methylpyrimidine synthetase (AHMMPS)
   5-amino-1-(5-phospho-D-ribosyl)imidazole + Water => 4-Amino-5-hydroxymethyl-2-methylpyrimidine + glycolaldehyde + 0.5 O2 + hydrogenphosphate  (cytosol)
   Genes: g.24393.CDS.1231

2. 4-amino-2-methyl-5-phosphomethylpyrimidine synthetase (AMPMS2)
   5-amino-1-(5-phospho-D-ribosyl)imidazole + Water + Nicotinamide adenine dinucleotide => 4-Amino-2-methyl-5-phosphomethylpyrimidine + 2 Formate + 3 proton + Nicotinamide adenine dinucleotide - reduced  (cytosol)
   Genes: 1123242.3.peg.1314

3. 4-amino-2-methyl-5-phosphomethylpyrimidine synthetase (AMPMS3)
   5-amino-1-(5-phospho-D-ribosyl)imidazole + S-Adenosyl-L-methionine => 4-Amino-2-methyl-5-phosphomethylpyrimidine + carbon monoxide + 5-Deoxyadenosine + Formate + 2 proton + L-methionine  (cytosol)
   Genes: 1123242.3.1314_16.peg

4. Glycine oxidase (GLYO), EC 1.4.3.19
   Glycine + O2 => Hydrogen peroxide + Iminoglycine  (cytosol)
   Genes: 1123242.3.6216.peg

5. Thiazole synthase (DXYTST)
   1-deoxy-D-xylulose 5-phosphate + Iminoglycine + Thiocarboxy-[ThiS protein] <=> 2-[(2R,5Z)-2-Carboxy-4-methylthiazol-5(2H)-ylidene]ethyl phosphate + 2 Water + proton + [ThiS protein]  (cytosol)
   Genes: 1123242.3.2107.peg

6. GLYO1 (GLYO1i)
   Glycine + Water + O2 => glyoxylate + Hydrogen peroxide + Ammonium  (cytosol)
   Genes: g.24393.CDS.6728

7. thiazole phosphate synthesis (THZPSN)
   ATP + L-cysteine + 1-deoxy-D-xylulose 5-phosphate + L-tyrosine => 4-Hydroxy-benzyl alcohol + 4-Methyl-5-(2-phosphoethyl)-thiazole + L-alanine + AMP + Carbon dioxide + Water + proton + Diphosphate  (cytosol)
   Genes: 1123242.3.peg.2107

8. thiamine-phosphate diphosphorylase (TMPPP), EC 2.5.1.3
   2-Methyl-4-amino-5-hydroxymethylpyrimidine diphosphate + 4-Methyl-5-(2-phosphoethyl)-thiazole + proton => Diphosphate + Thiamin monophosphate  (cytosol)
   Genes: 1123242.3.peg.7653

9. thiamine-phosphate kinase (TMPK), EC 2.7.4.16
   ATP + Thiamin monophosphate => ADP + Thiamine diphosphate  (cytosol)
   Genes: g.24393.CDS.2755

10. Thiamine-phosphate diphosphorylase (TMPPP_1)
   2-Methyl-4-amino-5-hydroxymethylpyrimidine diphosphate + 4-Methyl-5-[2-(phosphonooxy)ethyl]-1,3-thiazole-2-carboxylate + 2 proton <=> Carbon dioxide + Diphosphate + Thiamin monophosphate  (cytosol)
   Genes: 1123242.3.7653_5.peg

11. thiamine kinase (TMK), EC 2.7.1.89
   ATP + Thiamin => ADP + proton + Thiamin monophosphate  (cytosol)

Genes: g.24393.CDS.1231, 1123242.3.peg.1314, 1123242.3.1314_16.peg, 1123242.3.2107.peg, 1123242.3.6216.peg, g.24393.CDS.6728, 1123242.3.peg.2107, g.24393.CDS.2755, 1123242.3.peg.7653, 1123242.3.7653_5.peg